Organism: Arabidopsis thaliana
Source: MapMan bin assignment (MapMan store resource 532)

Genes assigned to this bin (2):
- AT3G18410 (NADH dehydrogenase ubiquinone 1 beta subcomplex subunit 10-B-like protein (Complex I subunit NDUFS6))
- AT1G49140 (NADH dehydrogenase ubiquinone 1 beta subcomplex subunit 10-B-like protein (Complex I subunit NDUFS6))

MapMan bin: Cellular respiration > oxidative phosphorylation > NADH dehydrogenase complex > non-core modules > beta subcomplex > component NDUFB10/PDSW
Identifier: 2.4.1.4.2.9
Parent bin: Cellular respiration > oxidative phosphorylation > NADH dehydrogenase complex > non-core modules > beta subcomplex
